Fatty Acid Oxidation (Decanoate) (SMP0496519)

Organism: Morganella morganii subsp. morganii KT
Category: Metabolite Pathway / Metabolic
Propagated by homology from SMP0001034

Description
Fatty acid oxidation is also known as beta-oxidation. Fatty acids are an important energy source because they are anhydrous and can be reduced. Fatty acids are good sources of energy as they yield more energy than carbohydrates. The fatty acid oxidation pathway degrades fatty acids into acetyl-CoA under anaerobic and aerobic conditions. Enzymes of this pathway can process short and long chain fatty acids. The first step in the pathway is the conversion of acyl-CoA to enoyl-CoA. The pathway continues in a cycle, each turn removing two carbon atoms from the input acyl-CoA to produce acetyl-CoA. Each turn also produces NADH.

Reactions among these elements
1. Decanoyl-CoA + Hydrogen Ion + an oxidized electron-transfer flavoprotein  => Reduced electron-transfer flavoprotein + (2E)-Decenoyl-CoA
2. (2E)-Decenoyl-CoA => Water + 3-Hydroxydecanoyl-CoA; enzyme: enoyl-CoA hydratase
3. 3-Hydroxydecanoyl-CoA + NAD => NADH + Hydrogen Ion + 3-Oxodecanoyl-CoA; enzyme: enoyl-CoA hydratase
4. 3-Oxodecanoyl-CoA + Coenzyme A => Acetyl-CoA + Octanoyl-CoA; enzyme: acetyl-CoA C-acyltransferase

Proteins
Acetyl-CoA acetyltransferase; Enoyl-CoA Hydratase; Long-chain-fatty-acid--CoA ligase

Genes in the diagram
menB, MU9_369, MU9_770, MU9_771, MU9_2599, MU9_2088

Compounds and other labels in the diagram
(2E)-Decenoyl-CoA; 3-Hydroxydecanoyl-CoA; 3-Oxodecanoyl-CoA; Acetyl-CoA; Adenosine monophosphate; Adenosine triphosphate; an oxidized electron-transfer flavoprotein ; Capric acid; Coenzyme A; Decanoyl-CoA; Fatty acid; Hydrogen Ion; NAD; NADH; Octanoyl-CoA; Reduced electron-transfer flavoprotein; Water